Pathway: Cysteine and methionine metabolism - Candidatus Portiera aleyrodidarum BT-B-HRs
KEGG pathway ple00270
Organism: Candidatus Portiera aleyrodidarum BT-B-HRs (Prokaryotes > Bacteria > other Gammaproteobacteria > Portiera)
The steps and any description are KEGG's general ones. This genome's genes are matched to them by orthology.
Class: Metabolism > Amino acid metabolism

Cysteine and methionine are sulfur-containing amino acids. Cysteine is synthesized from serine through different pathways in different organism groups. In bacteria and plants, cysteine is converted from serine (via acetylserine) by transfer of hydrogen sulfide. In animals, methionine-derived homocysteine is used as sulfur source and its condensation product with serine (cystathionine) is converted to cysteine. Cysteine is metabolized to pyruvate in multiple routes. Methionine is an essential amino acid, which animals cannot synthesize. In bacteria and plants, methionine is synthesized from aspartate. S-Adenosylmethionine (SAM), synthesized from methionine and ATP, is a methyl group donor in many important transfer reactions including DNA methylation for regulation of gene expression. SAM may also be used to regenerate methionine in the methionine salvage pathway.

## Methionine biosynthesis, aspartate => homoserine => methionine (module M00017, partly present)
1) L-Aspartate => 4-Phospho-L-aspartate. ATP + L-Aspartate <=> ADP + 4-Phospho-L-aspartate (R00480, EC 2.7.2.4). Catalysed by aspartate kinase: B186_231.
2) 4-Phospho-L-aspartate => L-Aspartate 4-semialdehyde. L-Aspartate 4-semialdehyde + Orthophosphate + NADP+ <=> 4-Phospho-L-aspartate + NADPH + H+ (R02291, EC 1.2.1.11). Catalysed by aspartate-semialdehyde dehydrogenase: asd (B186_038).
3) L-Aspartate 4-semialdehyde <=> L-Homoserine. L-Homoserine + NAD+ <=> L-Aspartate 4-semialdehyde + NADH + H+ (R01773, EC 1.1.1.3). Catalysed by homoserine dehydrogenase: B186_293. Alternatively: L-Homoserine + NADP+ <=> L-Aspartate 4-semialdehyde + NADPH + H+ (R01775, EC 1.1.1.3). Catalysed by homoserine dehydrogenase: B186_293.
4) L-Homoserine <=> O-Succinyl-L-homoserine. Reaction R01777. No gene is listed for this step.
5) O-Succinyl-L-homoserine => L-Cystathionine. Reaction R03260. No gene is listed for this step.
6) From the product of step 3: L-Homoserine => O-Phospho-L-homoserine. Reaction R01771. No gene is listed for this step.
7) O-Phospho-L-homoserine => L-Cystathionine. Reaction R13363. No gene is listed for this step.
8) L-Cystathionine => L-Homocysteine. Reaction R01286. No gene is listed for this step.
9) L-Homocysteine => L-Methionine. 5-Methyltetrahydropteroyltri-L-glutamate + L-Homocysteine <=> Tetrahydropteroyltri-L-glutamate + L-Methionine (R04405, EC 2.1.1.14). Catalysed by 5-methyltetrahydropteroyltriglutamate--homocysteine methyltransferase: metE (B186_175).
